343874.12 (emmamglass/ProbioticsAndWomensHealth): Cysteine and methionine metabolism
Organism: Empedobacter falsenii
25 reactions and 34 genes.
The model file names no subsystems; reactions are grouped by the subsystem or pathway that their identifiers have in BiGG, VMH, KEGG or MetaCyc, so a group may be only a fragment of its pathway.
The model names genes by KEGG entries, such as fno:Fnod_0217. These are probably homologs, not this organism's own genes.

1. L-Cystine L-Cysteine-Lyase (Deaminating), EC 4.4.1.1, 4.4.1.8
   L-Cystine + H2O <=> Thiocysteine + NH3 + Pyruvate  (cytosol)
   Genes: fno:Fnod_0217 or efal:FH779_00890

2. 3-Mercaptopyruvate:cyanide sulfurtransferase, EC 2.8.1.2
   Mercaptopyruvate + Sulfite <=> Pyruvate + H2S2O3  (cytosol)
   Genes: efal:FH779_08935

3. Beta-cystathionase, EC 4.4.1.8
   (2R)-2-azaniumyl-4-{[(2R)-2-azaniumyl-2-carboxylatoethyl]sulfanyl}butanoate + H2O => NH3 + Pyruvate + Homocysteine  (cytosol)
   Genes: fno:Fnod_0217 or efal:FH779_00890

4. 5-Methyltetrahydrofolate:L-homocysteine S-methyltransferase, EC 2.1.1.13
   Homocysteine + 5-Methyltetrahydrofolate <=> L-Methionine + Tetrahydrofolate  (cytosol)
   Genes: daa:AKL17_2636 or efal:FH779_08505 or efal:FH779_08500

5. L-Methionine methanethiol-lyase (deaminating), EC 4.4.1.11
   H2O + L-Methionine => MTTL + NH3 + 2-Oxobutyrate  (cytosol)
   Genes: cbi:CLJ_B0032

6. 2-keto-4-methylthiobutyrate transamination, EC 2.6.1.5, 2.6.1.57
   L-Glutamate + 4-methylthio 2-oxobutyrate <=> 2-Oxoglutarate + L-Methionine  (cytosol)
   Genes: mdv:C5Q96_00430

7. L-Cysteate:2-oxoglutarate aminotransferase, EC 2.6.1.1
   L-Cysteate + 2-Oxoglutarate <=> 3-Sulfopyruvate + L-Glutamate  (cytosol)
   Genes: efal:FH779_14645 or efal:FH779_06055

8. 3-Sulfino-L-Alanine:2-Oxoglutarate Aminotransferase, EC 2.6.1.1
   3-Sulfinoalanine + 2-Oxoglutarate <=> 3-Sulfinopyruvate + L-Glutamate  (cytosol)
   Genes: efal:FH779_14645 or efal:FH779_06055

9. CGT, EC 2.6.1.1, 2.6.1.3
   L-Glutamate + Mercaptopyruvate <=> 2-Oxoglutarate + L-Cysteine  (cytosol)
   Genes: efal:FH779_14645 or efal:FH779_06055

10. L-Cysteine Hydrogen-Sulfide-Lyase (Deaminating; Pyruvate-Forming), EC 4.1.99.1, 4.4.1.1, 4.4.1.28
   H2O + L-Cysteine => NH3 + Pyruvate + H+ + H2S  (cytosol)
   Genes: fno:Fnod_0217 or efal:FH779_00890

11. Cysteine Synthase, EC 2.5.1.47, 2.5.1.65
   H2S + O-Acetyl-L-serine => Acetate + L-Cysteine  (cytosol)
   Genes: pfla:Pflav_073950 or efal:FH779_16190 or efal:FH779_16765 or bph:Bphy_7479

12. Methionine Adenosyltransferase, EC 2.5.1.6
   H2O + ATP + L-Methionine => Phosphate + PPi + S-Adenosyl-L-methionine + H+  (cytosol)
   Genes: efal:FH779_10655

13. DNA (cytosine-5-)-methyltransferase, EC 2.1.1.37
   S-Adenosyl-L-methionine + DNA cytosine <=> S-Adenosyl-homocysteine + DNA 5-methylcytosine + H+  (cytosol)
   Genes: flm:MY04_0657 or esu:EUS_06770 or efal:FH779_14935 or efal:FH779_06660 or dsw:QR90_05065

14. ADENOSYLHOMOCYSTEINASE-RXN, EC 3.3.1.1
   H2O + S-Adenosyl-homocysteine <=> Homocysteine + Adenosine  (cytosol)
   Genes: efal:FH779_01345

15. 5-Methyltetrahydropteroyltriglutamate---Homocysteine S-Methyltransferase, EC 2.1.1.14
   Homocysteine + 5-Methyltetrahydropteroyltri-L-glutamate => L-Methionine + Tetrahydropteroyltri-L-glutamate  (cytosol)
   Genes: efal:FH779_16695

16. L-methionine:oxidized-thioredoxin S-oxidoreductase, EC 1.8.4.13, 1.8.4.14
   H2O + L-Methionine + trdox <=> L-Methionine S-oxide + trdrd  (cytosol)
   Genes: efal:FH779_14490

17. S-Adenosyl-L-homocysteine homocysteinylribohydrolase, EC 3.2.2.9
   H2O + S-Adenosyl-homocysteine <=> S-Ribosylhomocysteine + Adenine  (cytosol)
   Genes: efal:FH779_12325

18. S-Methyl-5'-Thioadenosine:Phosphate S-Methyl-5-Thio-Alpha-D-Ribosyl-Transferase, EC 2.4.2.28
   methylthioribose-1-phosphate + Adenine => 5-Methylthioadenosine + Phosphate  (cytosol)
   Genes: thef:E1B22_09150

19. 5'-methylthioadenosine nucleosidase, EC 3.2.2.16, 3.2.2.9
   H2O + 5-Methylthioadenosine <=> 5-Methylthio-D-ribose + Adenine  (cytosol)
   Genes: efal:FH779_12325

20. Putrescine Aminopropyltransferase, EC 2.5.1.16
   S-Adenosylmethioninamine + Putrescine <=> H+ + 5-Methylthioadenosine + Spermidine  (cytosol)
   Genes: maes:Ga0123461_0527

21. S-Adenosylmethioninamine:Spermidine 3-Aminopropyltransferase, EC 2.5.1.16, 2.5.1.22
   Spermine + H+ + 5-Methylthioadenosine <=> Spermidine + S-Adenosylmethioninamine  (cytosol)
   Genes: maes:Ga0123461_0527

22. Serine Acetyltransferase, EC 2.3.1.30
   Acetyl-CoA + L-Serine <=> CoA + O-Acetyl-L-serine  (cytosol)
   Genes: bsym:CIT39_05030 or efal:FH779_01990 or efal:FH779_16185

23. Homoserine O-Succinyltransferase, EC 2.3.1.46
   Succinyl-CoA + L-Homoserine => O-Succinyl-L-homoserine + CoA  (cytosol)
   Genes: lal:AT746_17765 or efal:FH779_16760 or meye:TL18_05865 or efal:FH779_11135

24. Acetyl-CoA:L-homoserine O-acetyltransferase, EC 2.3.1.31
   Acetyl-CoA + L-Homoserine => O-Acetyl-L-homoserine + CoA  (cytosol)
   Genes: lal:AT746_17765 or efal:FH779_16760 or meye:TL18_05865 or efal:FH779_11135

25. L-Serine hydro-lyase (deaminating), EC 4.3.1.17
   L-Serine <=> Dehydroalanine + H2O  (cytosol)
   Genes: efal:FH779_06025